Pathway: Purine metabolism - Chromobacterium haemolyticum
KEGG pathway chae00230
Organism: Chromobacterium haemolyticum (Prokaryotes > Bacteria > Betaproteobacteria > Chromobacterium)
Projected from a reference pathway through KEGG orthologs, so not all of it need apply to this organism.
Class: Metabolism > Nucleotide metabolism

De novo purine biosynthesis, PRPP + glutamine => IMP (module M00048, complete in this genome)
(1) 5-Phospho-alpha-D-ribose 1-diphosphate + L-Glutamine => 5-Phosphoribosylamine. 5-Phosphoribosylamine + Diphosphate + L-Glutamate <=> L-Glutamine + 5-Phospho-alpha-D-ribose 1-diphosphate + H2O (R01072, EC 2.4.2.14). Catalysed by amidophosphoribosyltransferase: purF (CH06BL_22960).
(2) 5-Phosphoribosylamine => 5'-Phosphoribosylglycinamide. ATP + 5-Phosphoribosylamine + Glycine <=> ADP + Orthophosphate + 5'-Phosphoribosylglycinamide (R04144, EC 6.3.4.13). Catalysed by phosphoribosylamine---glycine ligase: purD (CH06BL_44250).
(3) 5'-Phosphoribosylglycinamide => 5'-Phosphoribosyl-N-formylglycinamide. 10-Formyltetrahydrofolate + 5'-Phosphoribosylglycinamide <=> Tetrahydrofolate + 5'-Phosphoribosyl-N-formylglycinamide (R04325, EC 2.1.2.2). Catalysed by phosphoribosylglycinamide formyltransferase 1: purN (CH06BL_08160). Alternatively: Formate + ATP + 5'-Phosphoribosylglycinamide <=> ADP + Orthophosphate + 5'-Phosphoribosyl-N-formylglycinamide (R06974, EC 6.3.1.21). Catalysed by phosphoribosylglycinamide formyltransferase 2: purT (CH06BL_06880).
(4) 5'-Phosphoribosyl-N-formylglycinamide => 2-(Formamido)-N1-(5'-phosphoribosyl)acetamidine. ATP + 5'-Phosphoribosyl-N-formylglycinamide + L-Glutamine + H2O <=> ADP + Orthophosphate + 2-(Formamido)-N1-(5'-phosphoribosyl)acetamidine + L-Glutamate (R04463, EC 6.3.5.3). Catalysed by phosphoribosylformylglycinamidine synthase: purL (CH06BL_25080).
(5) 2-(Formamido)-N1-(5'-phosphoribosyl)acetamidine => Aminoimidazole ribotide. ATP + 2-(Formamido)-N1-(5'-phosphoribosyl)acetamidine <=> ADP + Orthophosphate + Aminoimidazole ribotide (R04208, EC 6.3.3.1). Catalysed by phosphoribosylformylglycinamidine cyclo-ligase: purM (CH06BL_08180).
(6) Aminoimidazole ribotide => 5-Carboxyamino-1-(5-phospho-D-ribosyl)imidazole. ATP + Aminoimidazole ribotide + HCO3- <=> ADP + Orthophosphate + 5-Carboxyamino-1-(5-phospho-D-ribosyl)imidazole (R07404, EC 6.3.4.18). Catalysed by 5-(carboxyamino)imidazole ribonucleotide synthase: purK (CH06BL_00780).
(7) 5-Carboxyamino-1-(5-phospho-D-ribosyl)imidazole <=> 1-(5-Phospho-D-ribosyl)-5-amino-4-imidazolecarboxylate (R07405, EC 5.4.99.18). Catalysed by 5-(carboxyamino)imidazole ribonucleotide mutase: purE (CH06BL_00790).
(8) 1-(5-Phospho-D-ribosyl)-5-amino-4-imidazolecarboxylate <=> 1-(5'-Phosphoribosyl)-5-amino-4-(N-succinocarboxamide)-imidazole. ATP + 1-(5-Phospho-D-ribosyl)-5-amino-4-imidazolecarboxylate + L-Aspartate <=> ADP + Orthophosphate + 1-(5'-Phosphoribosyl)-5-amino-4-(N-succinocarboxamide)-imidazole (R04591, EC 6.3.2.6). Catalysed by phosphoribosylaminoimidazole-succinocarboxamide synthase: purC (CH06BL_00750).
(9) 1-(5'-Phosphoribosyl)-5-amino-4-(N-succinocarboxamide)-imidazole <=> 1-(5'-Phosphoribosyl)-5-amino-4-imidazolecarboxamide. 1-(5'-Phosphoribosyl)-5-amino-4-(N-succinocarboxamide)-imidazole <=> Fumarate + 1-(5'-Phosphoribosyl)-5-amino-4-imidazolecarboxamide (R04559, EC 4.3.2.2). Catalysed by adenylosuccinate lyase: CH06BL_39240.
(10) 1-(5'-Phosphoribosyl)-5-amino-4-imidazolecarboxamide => 1-(5'-Phosphoribosyl)-5-formamido-4-imidazolecarboxamide. 10-Formyltetrahydrofolate + 1-(5'-Phosphoribosyl)-5-amino-4-imidazolecarboxamide <=> Tetrahydrofolate + 1-(5'-Phosphoribosyl)-5-formamido-4-imidazolecarboxamide (R04560, EC 2.1.2.3). Catalysed by phosphoribosylaminoimidazolecarboxamide formyltransferase / IMP cyclohydrolase: purH (CH06BL_44270).
(11) 1-(5'-Phosphoribosyl)-5-formamido-4-imidazolecarboxamide <=> IMP. IMP + H2O <=> 1-(5'-Phosphoribosyl)-5-formamido-4-imidazolecarboxamide (R01127, EC 3.5.4.10). Catalysed by phosphoribosylaminoimidazolecarboxamide formyltransferase / IMP cyclohydrolase: purH.

Guanine ribonucleotide biosynthesis, IMP => GDP,GTP (module M00050, complete in this genome)
(1) IMP => Xanthosine 5'-phosphate. IMP + NAD+ + H2O <=> Xanthosine 5'-phosphate + NADH + H+ (R01130, EC 1.1.1.205). Catalysed by IMP dehydrogenase: guaB (CH06BL_34510).
(2) Xanthosine 5'-phosphate => GMP. ATP + Xanthosine 5'-phosphate + Ammonia <=> AMP + Diphosphate + GMP (R01230, EC 6.3.5.2). Catalysed by GMP synthase (glutamine-hydrolysing): guaA (CH06BL_10420). Alternatively: ATP + Xanthosine 5'-phosphate + L-Glutamine + H2O <=> AMP + Diphosphate + GMP + L-Glutamate (R01231, EC 6.3.5.2). Catalysed by GMP synthase (glutamine-hydrolysing): guaA.
(3) GMP <=> GDP. ATP + GMP <=> ADP + GDP (R00332, EC 2.7.4.8). Catalysed by guanylate kinase: gmk (CH06BL_38580).
(4) GDP <=> GTP. ATP + GDP <=> ADP + GTP (R00330, EC 2.7.4.6). Catalysed by nucleoside-diphosphate kinase: ndk (CH06BL_33400).

Adenine ribonucleotide biosynthesis, IMP => ADP,ATP (module M00049, complete in this genome)
(1) IMP => N6-(1,2-Dicarboxyethyl)-AMP. GTP + IMP + L-Aspartate <=> GDP + Orthophosphate + N6-(1,2-Dicarboxyethyl)-AMP (R01135, EC 6.3.4.4). Catalysed by adenylosuccinate synthase: purA (CH06BL_33260).
(2) N6-(1,2-Dicarboxyethyl)-AMP => AMP. N6-(1,2-Dicarboxyethyl)-AMP <=> Fumarate + AMP (R01083, EC 4.3.2.2). Catalysed by adenylosuccinate lyase: CH06BL_39240.
(3) AMP <=> ADP. ATP + AMP <=> 2 ADP (R00127, EC 2.7.4.3). Catalysed by adenylate kinase: adk (CH06BL_08270).
(4) ADP <=> ATP. ATP + NDP <=> ADP + Nucleoside triphosphate (R00331, EC 2.7.4.6). Catalysed by nucleoside-diphosphate kinase: ndk.

Deoxyribonucleotide biosynthesis, ADP/GDP/CDP/UDP => dATP/dGTP/dCTP/dUTP (module M00053, complete in this genome)
(1) ADP => dADP. dADP + Thioredoxin disulfide + H2O <=> Thioredoxin + ADP (R02017, EC 1.17.4.1). Catalysed by ribonucleoside-diphosphate reductase alpha chain: nrdA (CH06BL_25160), CH06BL_28420; ribonucleoside-diphosphate reductase beta chain: nrdB (CH06BL_25200).
(2) dADP <=> dATP. ATP + dADP <=> ADP + dATP (R01137, EC 2.7.4.6). Catalysed by nucleoside-diphosphate kinase: ndk.
(3) New starting compound: GDP => dGDP. dGDP + Thioredoxin disulfide + H2O <=> GDP + Thioredoxin (R02019, EC 1.17.4.1). Catalysed by ribonucleoside-diphosphate reductase alpha chain: nrdA, CH06BL_28420; ribonucleoside-diphosphate reductase beta chain: nrdB.
(4) dGDP <=> dGTP. ATP + dGDP <=> ADP + dGTP (R01857, EC 2.7.4.6). Catalysed by nucleoside-diphosphate kinase: ndk.
(5) New starting compound: CDP => dCDP. dCDP + Thioredoxin disulfide + H2O <=> Thioredoxin + CDP (R02024, EC 1.17.4.1). Catalysed by ribonucleoside-diphosphate reductase alpha chain: nrdA, CH06BL_28420; ribonucleoside-diphosphate reductase beta chain: nrdB.
(6) dCDP => dCTP. ATP + dCDP <=> ADP + dCTP (R02326, EC 2.7.4.6). Catalysed by nucleoside-diphosphate kinase: ndk.
(7) New starting compound: UDP => dUDP. dUDP + Thioredoxin disulfide + H2O <=> Thioredoxin + UDP (R02018, EC 1.17.4.1). Catalysed by ribonucleoside-diphosphate reductase alpha chain: nrdA, CH06BL_28420; ribonucleoside-diphosphate reductase beta chain: nrdB.
(8) dUDP => dUTP. ATP + dUDP <=> ADP + dUTP (R02331, EC 2.7.4.6). Catalysed by nucleoside-diphosphate kinase: ndk.

Purine degradation, xanthine => urea (module M00546, partly present)
(1) Xanthine => Urate. Reaction R02103 or R02107. No gene is listed for this step.
(2) Urate => 5-Hydroxyisourate. Reaction R02106 or R09514. No gene is listed for this step.
(3) 5-Hydroxyisourate => 5-Hydroxy-2-oxo-4-ureido-2,5-dihydro-1H-imidazole-5-carboxylate. 5-Hydroxyisourate + H2O <=> 5-Hydroxy-2-oxo-4-ureido-2,5-dihydro-1H-imidazole-5-carboxylate (R06601, EC 3.5.2.17). Catalysed by 5-hydroxyisourate hydrolase: CH06BL_01640.
(4) 5-Hydroxy-2-oxo-4-ureido-2,5-dihydro-1H-imidazole-5-carboxylate => (S)-Allantoin. 5-Hydroxy-2-oxo-4-ureido-2,5-dihydro-1H-imidazole-5-carboxylate <=> (S)-Allantoin + CO2 (R06604, EC 4.1.1.97). Catalysed by 2-oxo-4-hydroxy-4-carboxy-5-ureidoimidazoline decarboxylase: CH06BL_01670.
(5) (S)-Allantoin <=> Allantoate. (S)-Allantoin + H2O <=> Allantoate (R02425, EC 3.5.2.5). Catalysed by allantoinase: CH06BL_01660.
(6) Allantoate <=> Urea. Allantoate + H2O <=> (S)-Ureidoglycolate + Urea (R02422, EC 3.5.3.4). Catalysed by allantoicase: alc1 (CH06BL_01690).

Adenine ribonucleotide degradation, AMP => Urate (module M00958, partly present)
(1) AMP => IMP. Reaction R00181. No gene is listed for this step.
(2) IMP => Inosine. IMP + H2O <=> Inosine + Orthophosphate (R01126, EC 3.1.3.5). Catalysed by 5'-nucleotidase: CH06BL_46280; 5'-nucleotidase: nagD (CH06BL_29740); 5'/3'-nucleotidase: surE (CH06BL_07010); 5'-nucleotidase / UDP-sugar diphosphatase: ushA (CH06BL_15410).
(3) From the substrate of step 1: AMP => Adenosine. AMP + H2O <=> Adenosine + Orthophosphate (R00183, EC 3.1.3.5). Catalysed by 5'-nucleotidase: CH06BL_46280; 5'-nucleotidase: nagD; 5'/3'-nucleotidase: surE; 5'-nucleotidase / UDP-sugar diphosphatase: ushA.
(4) Adenosine => Inosine. Adenosine + H2O <=> Inosine + Ammonia (R01560, EC 3.5.4.4). Catalysed by purine-nucleoside/S-methyl-5'-thioadenosine phosphorylase / adenosine deaminase: CH06BL_25140.
(5) Inosine <=> Hypoxanthine. Inosine + Orthophosphate <=> Hypoxanthine + alpha-D-Ribose 1-phosphate (R01863, EC 2.4.2.1). Catalysed by purine-nucleoside phosphorylase: deoD2 (CH06BL_06810); purine-nucleoside/S-methyl-5'-thioadenosine phosphorylase / adenosine deaminase: CH06BL_25140.
(6) Hypoxanthine => Xanthine. Reaction R01768 or R01769. No gene is listed for this step.
(7) Xanthine => Urate. Reaction R02103 or R02107. No gene is listed for this step.

Guanine ribonucleotide degradation, GMP => Urate (module M00959, partly present)
(1) GMP => Guanosine. GMP + H2O <=> Guanosine + Orthophosphate (R01227, EC 3.1.3.5). Catalysed by 5'-nucleotidase: CH06BL_46280; 5'-nucleotidase: nagD; 5'/3'-nucleotidase: surE; 5'-nucleotidase / UDP-sugar diphosphatase: ushA.
(2) Guanosine <=> Guanine. Guanosine + Orthophosphate <=> Guanine + alpha-D-Ribose 1-phosphate (R02147, EC 2.4.2.1). Catalysed by purine-nucleoside phosphorylase: deoD2; purine-nucleoside/S-methyl-5'-thioadenosine phosphorylase / adenosine deaminase: CH06BL_25140.
(3) Guanine => Xanthine. Reaction R01676. No gene is listed for this step.
(4) Xanthine => Urate. Reaction R02103 or R02107. No gene is listed for this step.

Further reactions
* D-Ribose 5-phosphate => 5-Phospho-alpha-D-ribose 1-diphosphate. ATP + D-Ribose 5-phosphate <=> AMP + 5-Phospho-alpha-D-ribose 1-diphosphate (R01049, EC 2.7.6.1). Catalysed by ribose-phosphate pyrophosphokinase: CH06BL_00230, prs (CH06BL_39900).
* 1-(5'-Phosphoribosyl)-5-amino-4-imidazolecarboxamide <=> 5-Amino-4-imidazolecarboxyamide. 1-(5'-Phosphoribosyl)-5-amino-4-imidazolecarboxamide + Diphosphate <=> 5-Amino-4-imidazolecarboxyamide + 5-Phospho-alpha-D-ribose 1-diphosphate (R04378, EC 2.4.2.7). Catalysed by adenine phosphoribosyltransferase: apt (CH06BL_38600).
* Hypoxanthine => IMP. IMP + Diphosphate <=> Hypoxanthine + 5-Phospho-alpha-D-ribose 1-diphosphate (R01132, EC 2.4.2.8). Catalysed by hypoxanthine phosphoribosyltransferase: CH06BL_05910.
* Adenine <=> Deoxyadenosine. Deoxyadenosine + Orthophosphate <=> Adenine + 2-Deoxy-D-ribose 1-phosphate (R02557, EC 2.4.2.1). Catalysed by purine-nucleoside phosphorylase: deoD2.
* dAMP <=> dADP. ATP + dAMP <=> ADP + dADP (R01547, EC 2.7.4.3). Catalysed by adenylate kinase: adk.
* dAMP <=> Deoxyadenosine. dAMP + H2O <=> Deoxyadenosine + Orthophosphate (R02088, EC 3.1.3.5). Catalysed by 5'-nucleotidase: CH06BL_46280; 5'-nucleotidase: nagD; 5'/3'-nucleotidase: surE; 5'-nucleotidase / UDP-sugar diphosphatase: ushA.
* Deoxyinosine <=> Hypoxanthine. Deoxyinosine + Orthophosphate <=> Hypoxanthine + 2-Deoxy-D-ribose 1-phosphate (R02748, EC 2.4.2.1). Catalysed by purine-nucleoside phosphorylase: deoD2.
* AMP <=> Adenine. AMP + Diphosphate <=> Adenine + 5-Phospho-alpha-D-ribose 1-diphosphate (R00190, EC 2.4.2.7). Catalysed by adenine phosphoribosyltransferase: apt.
* Adenosine <=> AMP. ATP + Adenosine <=> ADP + AMP (R00185, EC 2.7.1.20). Catalysed by adenosine kinase: CH06BL_02940.
* Adenosine <=> Adenine. Adenosine + Orthophosphate <=> Adenine + alpha-D-Ribose 1-phosphate (R01561, EC 2.4.2.1). Catalysed by purine-nucleoside phosphorylase: deoD2; purine-nucleoside/S-methyl-5'-thioadenosine phosphorylase / adenosine deaminase: CH06BL_25140.
* Xanthine => Xanthosine 5'-phosphate. Xanthosine 5'-phosphate + Diphosphate <=> Xanthine + 5-Phospho-alpha-D-ribose 1-diphosphate (R02142, EC 2.4.2.8). Catalysed by hypoxanthine phosphoribosyltransferase: CH06BL_05910.
* Xanthosine 5'-phosphate => Xanthosine. Xanthosine 5'-phosphate + H2O <=> Xanthosine + Orthophosphate (R02719, EC 3.1.3.5). Catalysed by 5'-nucleotidase: CH06BL_46280; 5'-nucleotidase: nagD; 5'/3'-nucleotidase: surE; 5'-nucleotidase / UDP-sugar diphosphatase: ushA.
* Xanthosine <=> Xanthine. Xanthosine + Orthophosphate <=> Xanthine + alpha-D-Ribose 1-phosphate (R02297, EC 2.4.2.1). Catalysed by purine-nucleoside phosphorylase: deoD2.
* (S)-Ureidoglycolate <=> Urea + Glyoxylate. (S)-Ureidoglycolate <=> Glyoxylate + Urea (R00776, EC 4.3.2.3). Catalysed by ureidoglycolate lyase: allA (CH06BL_01700).
* Urea => HCO3- + Ammonia. Urea + 2 H2O <=> HCO3- + 2 Ammonia (R13420, EC 3.5.1.5). Catalysed by urease subunit alpha: ureC2 (CH06BL_18730); urease subunit beta: ureB (CH06BL_18720); urease subunit gamma: ureA (CH06BL_18710).
* Carbamoyl phosphate => HCO3- + Ammonia. ATP + Ammonia + HCO3- <=> ADP + Carbamoyl phosphate + H2O (R00150, EC 2.7.2.2). Catalysed by carbamate kinase: arcC (CH06BL_38660).
* P1,P4-Bis(5'-adenosyl)tetraphosphate => ADP. P1,P4-Bis(5'-adenosyl)tetraphosphate + H2O <=> 2 ADP (R00125, EC 3.6.1.41). Catalysed by bis(5'-nucleosyl)-tetraphosphatase (symmetrical): apaH (CH06BL_39990).
* 3',5'-Cyclic AMP => AMP. 3',5'-Cyclic AMP + H2O <=> AMP (R00191, EC 3.1.4.53). Catalysed by 3',5'-cyclic-AMP phosphodiesterase: cpdA (CH06BL_13850).
* ATP => dATP. ATP + Formate <=> dATP + CO2 + H2O (R11634, EC 1.1.98.6). Catalysed by ribonucleoside-triphosphate reductase (formate): nrdD (CH06BL_04520).
* GMP => IMP. IMP + Ammonia + NADP+ <=> GMP + NADPH + H+ (R01134, EC 1.7.1.7). Catalysed by GMP reductase: guaC (CH06BL_19440).
* Guanine => GMP. GMP + Diphosphate <=> Guanine + 5-Phospho-alpha-D-ribose 1-diphosphate (R01229, EC 2.4.2.8). Catalysed by hypoxanthine phosphoribosyltransferase: CH06BL_05910.
* dGTP => dGMP. dGTP + H2O <=> dGMP + Diphosphate (R01855, EC 3.6.1.-). Catalysed by XTP/dITP diphosphohydrolase: CH06BL_36710.
* dGMP <=> Deoxyguanosine. dGMP + H2O <=> Deoxyguanosine + Orthophosphate (R01968, EC 3.1.3.5). Catalysed by 5'-nucleotidase: CH06BL_46280; 5'-nucleotidase: nagD; 5'/3'-nucleotidase: surE; 5'-nucleotidase / UDP-sugar diphosphatase: ushA.
* dGMP <=> dGDP. ATP + dGMP <=> ADP + dGDP (R02090, EC 2.7.4.8). Catalysed by guanylate kinase: gmk.
* N6-Succino-2-amino-2'-deoxyadenylate => dZMP. N6-Succino-2-amino-2'-deoxyadenylate <=> dZMP + Fumarate (R12851, EC 4.3.2.2). Catalysed by adenylosuccinate lyase: CH06BL_39240.
* dZMP => dZDP. dZMP + ATP <=> dZDP + ADP (R12852, EC 2.7.4.8). Catalysed by guanylate kinase: gmk.
* dZDP => dZTP. dZDP + ATP <=> dZTP + ADP (R12853, EC 2.7.4.6). Catalysed by nucleoside-diphosphate kinase: ndk.
* Deoxyguanosine <=> Guanine. Deoxyguanosine + Orthophosphate <=> Guanine + 2-Deoxy-D-ribose 1-phosphate (R01969, EC 2.4.2.1). Catalysed by purine-nucleoside phosphorylase: deoD2.
* dGTP => Deoxyguanosine. dGTP + H2O <=> Deoxyguanosine + Triphosphate (R01856, EC 3.1.5.1). Catalysed by dGTPase: CH06BL_29650.
* GTP => Guanosine 3'-diphosphate 5'-triphosphate. ATP + GTP <=> AMP + Guanosine 3'-diphosphate 5'-triphosphate (R00429, EC 2.7.6.5). Catalysed by GTP pyrophosphokinase: CH06BL_06770; GTP diphosphokinase / guanosine-3',5'-bis(diphosphate) 3'-diphosphatase: spoT (CH06BL_38560).
* Guanosine 3'-diphosphate 5'-triphosphate <=> Guanosine 3',5'-bis(diphosphate). Guanosine 3'-diphosphate 5'-triphosphate + H2O <=> Guanosine 3',5'-bis(diphosphate) + Orthophosphate (R03409, EC 3.6.1.11, 3.6.1.40). Catalysed by exopolyphosphatase / guanosine-5'-triphosphate,3'-diphosphate pyrophosphatase: ppx (CH06BL_35060).
* Guanosine 3',5'-bis(diphosphate) <=> GDP. Guanosine 3',5'-bis(diphosphate) + H2O <=> GDP + Diphosphate (R00336, EC 3.1.7.2). Catalysed by GTP diphosphokinase / guanosine-3',5'-bis(diphosphate) 3'-diphosphatase: spoT.
* GTP => dGTP. GTP + Formate <=> dGTP + CO2 + H2O (R11633, EC 1.1.98.6). Catalysed by ribonucleoside-triphosphate reductase (formate): nrdD.
* IDP <=> ITP. ATP + IDP <=> ADP + ITP (R00722, EC 2.7.4.6). Catalysed by nucleoside-diphosphate kinase: ndk.
* ITP => IMP. ITP + H2O <=> IMP + Diphosphate (R00720, EC 3.6.1.66). Catalysed by XTP/dITP diphosphohydrolase: CH06BL_36710.
* ADP-ribose => D-Ribose 5-phosphate. ADP-ribose + H2O <=> AMP + D-Ribose 5-phosphate (R01054, EC 3.6.1.13, 3.6.1.-). Catalysed by ADP-ribose diphosphatase: CH06BL_31390.
* alpha-D-Ribose 1-phosphate <=> D-Ribose 5-phosphate (R01057, EC 5.4.2.2, 5.4.2.7). Catalysed by phosphopentomutase: deoB (CH06BL_06800); phosphomannomutase / phosphoglucomutase: CH06BL_23780.
* XTP => Xanthosine 5'-phosphate. XTP + H2O <=> Xanthosine 5'-phosphate + Diphosphate (R02720, EC 3.6.1.66). Catalysed by XTP/dITP diphosphohydrolase: CH06BL_36710.
* dIDP <=> dITP. ATP + dIDP <=> ADP + dITP (R03530, EC 2.7.4.6). Catalysed by nucleoside-diphosphate kinase: ndk.
* dITP => 2'-Deoxyinosine 5'-phosphate. dITP + H2O <=> 2'-Deoxyinosine 5'-phosphate + Diphosphate (R03531, EC 3.6.1.66). Catalysed by XTP/dITP diphosphohydrolase: CH06BL_36710.
* 2',3'-Cyclic AMP => 3'-AMP. 2',3'-Cyclic AMP + H2O <=> 3'-AMP (R03537, EC 3.1.4.16). Catalysed by 2',3'-cyclic-nucleotide 2'-phosphodiesterase / 3'-nucleotidase: cpdB (CH06BL_46610).
* 3'-AMP => Adenosine. 3'-AMP + H2O <=> Adenosine + Orthophosphate (R01562, EC 3.1.3.6). Catalysed by 2',3'-cyclic-nucleotide 2'-phosphodiesterase / 3'-nucleotidase: cpdB; 5'/3'-nucleotidase: surE.
* 2',3'-Cyclic GMP => Guanosine 3'-phosphate. 2',3'-Cyclic GMP + H2O <=> Guanosine 3'-phosphate (R05135, EC 3.1.4.16). Catalysed by 2',3'-cyclic-nucleotide 2'-phosphodiesterase / 3'-nucleotidase: cpdB.
* Guanosine 3'-phosphate => Guanosine. Guanosine 3'-phosphate + H2O <=> Guanosine + Orthophosphate (R02148, EC 3.1.3.6). Catalysed by 2',3'-cyclic-nucleotide 2'-phosphodiesterase / 3'-nucleotidase: cpdB; 5'/3'-nucleotidase: surE.
* Sulfate => Adenylyl sulfate. ATP + Sulfate <=> Diphosphate + Adenylyl sulfate (R00529, EC 2.7.7.4). Catalysed by sulfate adenylyltransferase subunit 1: CH06BL_24490; sulfate adenylyltransferase subunit 2: cysD (CH06BL_24500).

Modules complete in this genome
* De novo purine biosynthesis, PRPP + glutamine => IMP (M00048)
* Adenine ribonucleotide biosynthesis, IMP => ADP,ATP (M00049)
* Guanine ribonucleotide biosynthesis, IMP => GDP,GTP (M00050)
* Deoxyribonucleotide biosynthesis, ADP/GDP/CDP/UDP => dATP/dGTP/dCTP/dUTP (M00053)
* PRPP biosynthesis, ribose-5P => PRPP (M00005)
